Organism: Marchantia polymorpha
Source: MapMan bin assignment (MapMan store resource 538)

Genes assigned to this bin (1):
- mapoly0004s0191

MapMan bin: Nucleotide metabolism > purines > ribonucleotide (RN) anabolism > phosphoribosyldiphosphate 5-amidotransferase (ASE)
Identifier: 6.1.1.1
Parent bin: Nucleotide metabolism > purines > ribonucleotide (RN) anabolism
